A KEGG organism pathway
Organism: Sinomicrobium kalidii (Prokaryotes > Bacteria > Bacteroidota > Sinomicrobium)
Derived from the reference map by orthology, which does not show that the pathway is active here.
Only part of this genome's gene assignments is listed here.

## Reaction sequence 1
1) Pyruvate => (S)-2-Acetolactate. (S)-2-Acetolactate + CO2 <=> 2 Pyruvate (R00226, EC 2.2.1.6). Catalysed by acetolactate synthase I/II/III large subunit: ilvB (LS482_21375); acetolactate synthase I/III small subunit: ilvN (LS482_21370).
2) (S)-2-Acetolactate <=> 3-Hydroxy-3-methyl-2-oxobutanoic acid (R05071, EC 1.1.1.86). Catalysed by ketol-acid reductoisomerase: ilvC (LS482_21365).
3) 3-Hydroxy-3-methyl-2-oxobutanoic acid <=> (R)-2,3-Dihydroxy-3-methylbutanoate. (R)-2,3-Dihydroxy-3-methylbutanoate + NADP+ <=> 3-Hydroxy-3-methyl-2-oxobutanoic acid + NADPH + H+ (R04440, EC 1.1.1.86). Catalysed by ketol-acid reductoisomerase: ilvC.
  Alternative to steps 2-3: (S)-2-Acetolactate => (R)-2,3-Dihydroxy-3-methylbutanoate. (R)-2,3-Dihydroxy-3-methylbutanoate + NADP+ <=> (S)-2-Acetolactate + NADPH + H+ (R04439, EC 1.1.1.86). Catalysed by ketol-acid reductoisomerase: ilvC.
4) (R)-2,3-Dihydroxy-3-methylbutanoate => 3-Methyl-2-oxobutanoic acid. (R)-2,3-Dihydroxy-3-methylbutanoate <=> 3-Methyl-2-oxobutanoic acid + H2O (R04441, EC 4.2.1.9). Catalysed by dihydroxy-acid dehydratase: ilvD (LS482_21380).
5) 3-Methyl-2-oxobutanoic acid => L-Valine. L-Valine + 2-Oxoglutarate <=> 3-Methyl-2-oxobutanoic acid + L-Glutamate (R01214, EC 2.6.1.42). Catalysed by branched-chain amino acid aminotransferase: LS482_04045, LS482_19345.
6) New starting compound: 2-Oxobutanoate => (S)-2-Aceto-2-hydroxybutanoate. Pyruvate + 2-Oxobutanoate <=> (S)-2-Aceto-2-hydroxybutanoate + CO2 (R08648, EC 2.2.1.6). Catalysed by acetolactate synthase I/II/III large subunit: ilvB; acetolactate synthase I/III small subunit: ilvN.
7) (S)-2-Aceto-2-hydroxybutanoate <=> (R)-3-Hydroxy-3-methyl-2-oxopentanoate (R05069, EC 1.1.1.86). Catalysed by ketol-acid reductoisomerase: ilvC.
8) (R)-3-Hydroxy-3-methyl-2-oxopentanoate <=> (R)-2,3-Dihydroxy-3-methylpentanoate. (R)-2,3-Dihydroxy-3-methylpentanoate + NADP+ <=> (R)-3-Hydroxy-3-methyl-2-oxopentanoate + NADPH + H+ (R05068, EC 1.1.1.86). Catalysed by ketol-acid reductoisomerase: ilvC.
9) (R)-2,3-Dihydroxy-3-methylpentanoate => (S)-3-Methyl-2-oxopentanoic acid. (R)-2,3-Dihydroxy-3-methylpentanoate <=> (S)-3-Methyl-2-oxopentanoic acid + H2O (R05070, EC 4.2.1.9). Catalysed by dihydroxy-acid dehydratase: ilvD.
10) (S)-3-Methyl-2-oxopentanoic acid => L-Isoleucine. L-Isoleucine + 2-Oxoglutarate <=> (S)-3-Methyl-2-oxopentanoic acid + L-Glutamate (R02199, EC 2.6.1.42). Catalysed by branched-chain amino acid aminotransferase: LS482_04045, LS482_19345.

## Reaction sequence 2
1) 3-Methyl-2-oxobutanoic acid + Acetyl-CoA => alpha-Isopropylmalate. alpha-Isopropylmalate + CoA <=> Acetyl-CoA + 3-Methyl-2-oxobutanoic acid + H2O (R01213, EC 2.3.3.13). Catalysed by 2-isopropylmalate synthase: LS482_21330.
2) alpha-Isopropylmalate <=> (2R,3S)-3-Isopropylmalate. alpha-Isopropylmalate <=> 2-Isopropylmaleate + H2O (R03968, EC 4.2.1.33). Catalysed by 3-isopropylmalate/(R)-2-methylmalate dehydratase large subunit: leuC (LS482_21335); 3-isopropylmalate/(R)-2-methylmalate dehydratase small subunit: leuD (LS482_21340). Then: (2R,3S)-3-Isopropylmalate <=> 2-Isopropylmaleate + H2O (R04001, EC 4.2.1.33). Catalysed by 3-isopropylmalate/(R)-2-methylmalate dehydratase large subunit: leuC; 3-isopropylmalate/(R)-2-methylmalate dehydratase small subunit: leuD.
3) (2R,3S)-3-Isopropylmalate => 4-Methyl-2-oxopentanoate. (2R,3S)-3-Isopropylmalate + NAD+ <=> (2S)-2-Isopropyl-3-oxosuccinate + NADH + H+ (R04426, EC 1.1.1.85). Catalysed by 3-isopropylmalate dehydrogenase: leuB (LS482_21345). Then: 4-Methyl-2-oxopentanoate + CO2 <=> (2S)-2-Isopropyl-3-oxosuccinate (R01652). Non-enzymatic.

## Reaction sequence 3 (genes listed for only part of it)
1) Pyruvate => (R)-2-Methylmalate. Reaction R07399.
2) (R)-2-Methylmalate => 2-Methylmaleate. (R)-2-Methylmalate <=> 2-Methylmaleate + H2O (R03896, EC 4.2.1.35). Catalysed by 3-isopropylmalate/(R)-2-methylmalate dehydratase large subunit: leuC; 3-isopropylmalate/(R)-2-methylmalate dehydratase small subunit: leuD.
3) 2-Methylmaleate => D-erythro-3-Methylmalate. 2-Methylmaleate + H2O <=> D-erythro-3-Methylmalate (R03898, EC 4.2.1.35). Catalysed by 3-isopropylmalate/(R)-2-methylmalate dehydratase large subunit: leuC; 3-isopropylmalate/(R)-2-methylmalate dehydratase small subunit: leuD.
4) D-erythro-3-Methylmalate => 2-Oxobutanoate. 2-Oxobutanoate + CO2 + NADH + H+ <=> D-erythro-3-Methylmalate + NAD+ (R00994, EC 1.1.1.85). Catalysed by 3-isopropylmalate dehydrogenase: leuB.

## Further reactions
  L-Threonine => 2-Oxobutanoate. L-Threonine <=> 2-Oxobutanoate + Ammonia (R00996, EC 4.3.1.19). Catalysed by threonine dehydratase: ilvA (LS482_21355).
  L-Leucine <=> 4-Methyl-2-oxopentanoate. L-Leucine + 2-Oxoglutarate <=> 4-Methyl-2-oxopentanoate + L-Glutamate (R01090, EC 2.6.1.42). Catalysed by branched-chain amino acid aminotransferase: LS482_04045, LS482_19345.

This pathway is Valine, leucine and isoleucine biosynthesis - Sinomicrobium kalidii.
KEGG pathway sinh00290
Class: Metabolism > Amino acid metabolism

## Modules complete in this genome
  Valine/isoleucine biosynthesis, pyruvate => valine / 2-oxobutanoate => isoleucine (M00019)
  Isoleucine biosynthesis, threonine => 2-oxobutanoate => isoleucine (M00570)
  Leucine biosynthesis, 2-oxoisovalerate => 2-oxoisocaproate (M00432)
